Organism: Pelagovum pacificum. Proteins placed by automatic annotation (unreviewed entries).

Sub-pathway: 2-hydroxy-3-oxobutyl phosphate from D-ribulose 5-phosphate
Step 1 of 1: 3,4-dihydroxy-2-butanone-4-phosphate synthase (EC 4.1.99.12). Genes: ribB (FHY64_19400, A0A5C5G9P9)
  D-ribulose 5-phosphate = (2S)-2-hydroxy-3-oxobutyl phosphate + formate + H(+) [RHEA:18457]

Sub-pathway: 5-amino-6-(D-ribitylamino)uracil from GTP
Step 1 of 4: GTP cyclohydrolase II (EC 3.5.4.25). Genes: ribA (FHY64_11055, A0A5C5GGA8)
  GTP + 4 H2O = 2,5-diamino-6-hydroxy-4-(5-phosphoribosylamino)-pyrimidine + formate + 2 phosphate + 3 H(+) [RHEA:23704]
Step 2 of 4: diaminohydroxyphosphoribosylaminopyrimidine deaminase (EC 3.5.4.26); 5-amino-6-(5-phosphoribosylamino)uracil reductase (EC 1.1.1.193). Genes: ribD (FHY64_17090, A0A5C5GAS3)
  2,5-diamino-6-hydroxy-4-(5-phosphoribosylamino)-pyrimidine + H2O + H(+) = 5-amino-6-(5-phospho-D-ribosylamino)uracil + NH4(+) [RHEA:21868]
  5-amino-6-(5-phospho-D-ribitylamino)uracil + NADP(+) = 5-amino-6-(5-phospho-D-ribosylamino)uracil + NADPH + H(+) [RHEA:17845]

Sub-pathway: riboflavin from 2-hydroxy-3-oxobutyl phosphate and 5-amino-6-(D-ribitylamino)uracil
Step 1 of 2: 6,7-dimethyl-8-ribityllumazine synthase (EC 2.5.1.78). Genes: ribH (FHY64_19395, A0A5C5G866)
  (2S)-2-hydroxy-3-oxobutyl phosphate + 5-amino-6-(D-ribitylamino)uracil = 6,7-dimethyl-8-(1-D-ribityl)lumazine + phosphate + 2 H2O + H(+) [RHEA:26152]

Pathway: riboflavin biosynthesis (cofactor biosynthesis) in Pelagovum pacificum.
